Organism: Lupinus albus
Source: MapMan bin assignment (PLAZA 5.0)

Genes assigned to this bin (1):
- Lalb_Chr23g0268381

MapMan bin: Vesicle trafficking > endocytic trafficking > clathrin-independent machinery > adapter protein (Flotillin)
Identifier: 22.4.5.1
Parent bin: Vesicle trafficking > endocytic trafficking > clathrin-independent machinery
